MapMan bin: Protein biosynthesis > ribosome biogenesis > rRNA biosynthesis > post-transcriptional rRNA modification > pseudouridylation > H/ACA small nucleolar ribonucleoprotein (snoRNP) rRNA pseudouridylation complex
Species: Chenopodium quinoa
Database: MapMan bin assignment (PLAZA 5.0)
Identifier: 17.1.1.2.2.1
Parent bin: Protein biosynthesis > ribosome biogenesis > rRNA biosynthesis > post-transcriptional rRNA modification > pseudouridylation
Child terms with annotated genes: Protein biosynthesis > ribosome biogenesis > rRNA biosynthesis > post-transcriptional rRNA modification > pseudouridylation > H/ACA small nucleolar ribonucleoprotein (snoRNP) rRNA pseudouridylation complex > pseudouridine synthase component Nap57/CBF5 (3); Protein biosynthesis > ribosome biogenesis > rRNA biosynthesis > post-transcriptional rRNA modification > pseudouridylation > H/ACA small nucleolar ribonucleoprotein (snoRNP) rRNA pseudouridylation complex > core component Gar1 (1); Protein biosynthesis > ribosome biogenesis > rRNA biosynthesis > post-transcriptional rRNA modification > pseudouridylation > H/ACA small nucleolar ribonucleoprotein (snoRNP) rRNA pseudouridylation complex > non-core component Nhp2/Naf1 (2)

Protein biosynthesis > ribosome biogenesis > rRNA biosynthesis > post-transcriptional rRNA modification > pseudouridylation > H/ACA small nucleolar ribonucleoprotein (snoRNP) rRNA pseudouridylation complex > pseudouridine synthase component Nap57/CBF5 (3):
AUR62001800, AUR62020969, AUR62027298

Protein biosynthesis > ribosome biogenesis > rRNA biosynthesis > post-transcriptional rRNA modification > pseudouridylation > H/ACA small nucleolar ribonucleoprotein (snoRNP) rRNA pseudouridylation complex > core component Gar1 (1):
- AUR62032690

Protein biosynthesis > ribosome biogenesis > rRNA biosynthesis > post-transcriptional rRNA modification > pseudouridylation > H/ACA small nucleolar ribonucleoprotein (snoRNP) rRNA pseudouridylation complex > non-core component Nhp2/Naf1 (2):
AUR62000198, AUR62035735
